# Protein modification > lipidation > glycophosphatidylinositol (GPI) anchor addition > GPI transamidase complex > component PIG-S

Organism: Arabidopsis thaliana
Source: MapMan bin assignment (MapMan store resource 532)

Genes assigned to this bin (1):
- AT3G07180 (GPI transamidase component PIG-S-like protein)

Identifier: 18.3.4.2.2
Parent bin: Protein modification > lipidation > glycophosphatidylinositol (GPI) anchor addition > GPI transamidase complex
